Molybdopterin biosynthesis in cyanobacterium endosymbiont of Epithemia turgida

Genome GCF_000829235.1 (Cyanobacteriota); 4 of 12 orthologous groups present.

- ModA, ABC-type molybdate transport system, periplasmic component (COG0725): ETSB_RS01445 (WP_044107540.1, 259 aa)
- ModB, ABC-type molybdate transport system, permease component (COG4149): ETSB_RS06510 (WP_044107011.1, 648 aa)
- MoaD, Molybdopterin synthase sulfur carrier subunit MoaD (COG1977; EC 2.8.1.12): ETSB_RS00815 (WP_044105719.1, 91 aa)
  2 [molybdopterin-synthase sulfur-carrier protein]-C-terminal-Gly-aminoethanethioate + cyclic pyranopterin phosphate + H2O = molybdopterin + 2 [molybdopterin-synthase sulfur-carrier protein]-C-terminal Gly-Gly + 2 H(+)
- ThiF, Molybdopterin biosynthesis adenylyltransferase (COG0476; EC 2.7.7.80): ETSB_RS06555 (WP_044107023.1, 247 aa), ETSB_RS07785 (WP_044107286.1, 390 aa)
  [molybdopterin-synthase sulfur-carrier protein]-C-terminal Gly-Gly + ATP + H(+) = [molybdopterin-synthase sulfur-carrier protein]-C-terminal Gly-Gly-AMP + diphosphate
Not found in this genome: ModC (COG4148), MoaA (COG2896), MoaC (COG0315), MoaE (COG0314), MobA (COG0746), MobB (COG1763), MoeA (COG0303), MoaB (COG0521)
